Organism: Penicillium nalgiovense. Proteins placed by automatic annotation (unreviewed entries).

Member: glutamate synthase (NADH) (EC 1.4.1.14). Genes: PENNAL_c0018G02642 (A0A1V6YKK7)
  2 L-glutamate + NAD(+) = L-glutamine + 2-oxoglutarate + NADH + H(+) [RHEA:13753]

Pathway: nitrogen metabolism (energy metabolism) in Penicillium nalgiovense.
